KBase model GCF_000185985.2: Glycolysis / Gluconeogenesis
Organism: Candidatus Blochmanniella vafra str. BVAF
12 reactions and 11 genes.
The model file names no subsystems; reactions are grouped by the subsystem or pathway that their identifiers have in BiGG, VMH, KEGG or MetaCyc, so a group may be only a fragment of its pathway.

1. ATP:pyruvate 2-O-phosphotransferase (rxn00148_c0), EC 2.7.1.40
   ATP + Pyruvate <-> ADP + Phosphoenolpyruvate + H+  (cytosol)
   Genes: BVAF_RS02240

2. 2-phospho-D-glycerate hydro-lyase (phosphoenolpyruvate-forming) (rxn00459_c0), EC 4.2.1.11
   2-Phospho-D-glycerate <-> H2O + Phosphoenolpyruvate  (cytosol)
   Genes: BVAF_RS00775

3. D-Glyceraldehyde-3-phosphate:NAD+ oxidoreductase(phosphorylating) (rxn00781_c0), EC 1.2.1.12, 1.2.1.59
   NAD + Phosphate + Glyceraldehyde3-phosphate <-> NADH + H+ + 1,3-Bisphospho-D-glycerate  (cytosol)
   Genes: BVAF_RS02175

4. ATP:3-phospho-D-glycerate 1-phosphotransferase (rxn01100_c0), EC 2.7.2.3
   ATP + 3-Phosphoglycerate <-> ADP + 1,3-Bisphospho-D-glycerate  (cytosol)
   Genes: BVAF_RS01260

5. D-glyceraldehyde-3-phosphate aldose-ketose-isomerase (rxn00747_c0), EC 5.3.1.1
   Glyceraldehyde3-phosphate <-> Glycerone-phosphate  (cytosol)
   Genes: BVAF_RS02995

6. acetyl-CoA:enzyme N6-(dihydrolipoyl)lysine S-acetyltransferase (rxn01871_c0), EC 2.3.1.12
   Acetyl-CoA + Dihydrolipoamide <-> CoA + S-Acetyldihydrolipoamide  (cytosol)
   Genes: BVAF_RS00750

7. 2-(alpha-Hydroxyethyl)thiamine diphosphate:lipoamide (rxn02342_c0), EC 1.2.4.1
   Lipoamide + 2-Hydroxyethyl-ThPP <-> TPP + S-Acetyldihydrolipoamide  (cytosol)
   Genes: BVAF_RS00755

8. pyruvate:thiamin diphosphate acetaldehydetransferase (decarboxylating) (rxn00011_c0), EC 1.2.4.1, 2.2.1.6, 4.1.1.1
   Pyruvate + TPP + H+ -> CO2 + 2-Hydroxyethyl-ThPP  (cytosol)
   Genes: (BVAF_RS02950 and BVAF_RS02945) or BVAF_RS00755

9. 2-Phospho-D-glycerate 2,3-phosphomutase (rxn01106_c0), EC 5.4.2.1, 5.4.2.11, 5.4.2.12
   2-Phospho-D-glycerate <-> 3-Phosphoglycerate  (cytosol)
   Genes: BVAF_RS01705

10. alpha-D-Glucose 6-phosphate ketol-isomerase (rxn01977_c0), EC 5.1.3.15, 5.3.1.9
   D-glucose-6-phosphate <-> beta-D-Glucose 6-phosphate  (cytosol)
   Genes: BVAF_RS03115

11. beta-D-Glucose 6-phosphate ketol-isomerase (rxn02380_c0), EC 5.3.1.9
   beta-D-Glucose 6-phosphate <-> D-fructose-6-phosphate  (cytosol)
   Genes: BVAF_RS03115

12. alpha-D-Glucose 1-phosphate 1,6-phosphomutase (rxn00704_c0), EC 5.4.2.2, 5.4.2.5
   D-glucose-6-phosphate -> Glucose-1-phosphate  (cytosol)

Genes: BVAF_RS00755, BVAF_RS02240, BVAF_RS02175, BVAF_RS03115, BVAF_RS02995, BVAF_RS00750, BVAF_RS01260, BVAF_RS01705, BVAF_RS02950, BVAF_RS02945, BVAF_RS00775